# Isoleucine Biosynthesis (SMP0397999)

Organism: Bacteroides finegoldii DSM 17565
Category: Metabolite Pathway / Metabolic
Propagated by homology from SMP0000838

## Summary
Isoleucine biosynthesis begins with L-threonine from the threonine biosynthesis pathway. L-threonine interacts with threonine dehydratase biosynthetic releasing water, a hydrogen ion and (2Z)-2-aminobut-2-enoate. The latter is isomerized into a 2-iminobutanoate which interacts with water and a hydrogen ion spontaneously, resulting in the release of ammonium and 2-ketobutyric acid. 2-ketobutyric acid reacts with pyruvic acid and hydrogen ions through an acetohydroxybutanoate synthase / acetolactate synthase 2 resulting in carbon dioxide and (S)-2-Aceto-2-hydroxybutanoic acid. (S)-2-Aceto-2-hydroxybutanoic acid is reduced by an NADPH driven acetohydroxy acid isomeroreductase releasing NADP and acetohydroxy acid isomeroreductase. The latter compound is dehydrated by a dihydroxy acid dehydratase resulting in 3-methyl-2-oxovaleric acid. This compound reacts in a reversible reaction with L-glutamic acid through a Branched-chain-amino-acid aminotransferase resulting in oxoglutaric acid and L-isoleucine. L-isoleucine can also be transported into the cytoplasm through two different methods: a branched chain amino acid ABC transporter or a branched chain amino acid transporter BrnQy.

## Reactions among these elements
1.  (2Z)-2-aminobut-2-enoate => 2-iminobutanoate
2. 2-iminobutanoate + Water + Hydrogen Ion => Ammonium + 2-Ketobutyric acid
3. 3-Methyl-2-oxovaleric acid <=> 2-Keto-3-methyl-valerate

## Proteins
Cysteine synthase; Ketol-acid reductoisomerase; Transporter

## Genes in the diagram
ilvB, ilvN, BACFIN_08754

## Compounds and other labels in the diagram
 (2Z)-2-aminobut-2-enoate; (R) 2,3-Dihydroxy-3-methylvalerate; (S)-2-Aceto-2-hydroxybutanoic acid; 2-iminobutanoate; 2-Keto-3-methyl-valerate; 2-Ketobutyric acid; 3-Methyl-2-oxovaleric acid; Adenosine diphosphate; Adenosine triphosphate; Ammonium; Carbon dioxide; Hydrogen Ion; L-Glutamic acid; L-Isoleucine; L-Threonine; NADP; NADPH; Oxoglutaric acid; Phosphate; Protein; Pyruvic acid; Sodium; Thiamine pyrophosphate; Water